A KEGG organism pathway
Organism: Pigmentiphaga aceris (Prokaryotes > Bacteria > Betaproteobacteria > Pigmentiphaga)
Projected from a reference pathway through KEGG orthologs, so not all of it need apply to this organism.

## Interactions and regulation (reference wiring, genes placed by orthology)
- Key: -> activation, -| inhibition, => induced expression, =| repressed expression, --- binding, -+- dissociation, ..> indirect effect, -/- lost interaction, ... state change.
- FXN63_16310 [cheA]/FXN63_10855 [cheA]/FXN63_21240 [cheA] -> cheY/FXN63_21250 [cheY]; FXN63_16185 [cheB] group (FXN63_16185 [cheB], FXN63_21190 [cheB], FXN63_22535 [cheB], FXN63_24460 [cheBR]); FXN63_16325 [cheV] (phosphorylation)
- FXN63_16185 [cheB] group -> FXN63_26630 [mcp] group (FXN63_26630 [mcp], FXN63_15860 [mcp], FXN63_23570 [mcp], FXN63_00325 [mcp], FXN63_00405 [mcp], FXN63_00605 [mcp], FXN63_01270 [mcp], FXN63_01275 [mcp], FXN63_01280 [mcp], FXN63_01285 [mcp], FXN63_01290 [mcp], FXN63_01295 [mcp], FXN63_01305 [mcp], FXN63_16305 [mcp], FXN63_17380 [mcp], FXN63_15040 [mcp], FXN63_16685 [mcp], FXN63_17805 [mcp], FXN63_11115 [mcp], FXN63_16895 [mcp], FXN63_16900 [mcp], FXN63_16905 [mcp], FXN63_20585 [mcp], FXN63_20955 [mcp], FXN63_21210 [mcp], FXN63_21215 [mcp], FXN63_21220 [mcp], FXN63_21225 [mcp], FXN63_21230 [mcp], FXN63_21255 [mcp], FXN63_22605 [mcp], FXN63_22610 [mcp], FXN63_22615 [mcp], FXN63_23675 [mcp], FXN63_23690 [mcp], FXN63_12700 [mcp], FXN63_24275 [mcp], FXN63_24285 [mcp], FXN63_25420 [mcp], FXN63_26085 [mcp], FXN63_26370 [mcp], FXN63_13365 [mcp], FXN63_09745 [mcp]); FXN63_04730 [aer] (demethylation, inhibition)
- FXN63_04730 [aer] -> the complex of FXN63_21235 [cheW] + FXN63_16310 [cheA]/FXN63_10855 [cheA]/FXN63_21240 [cheA]
- FXN63_26630 [mcp] group -> the complex of FXN63_21235 [cheW] + FXN63_16310 [cheA]/FXN63_10855 [cheA]/FXN63_21240 [cheA]
- cheY/FXN63_21250 [cheY] ..> the complex of fliN + fliM + fliG
- the complex of fliN + fliM + fliG ..> the complex of motA + motB
- FXN63_21195 [cheD] -> FXN63_26630 [mcp] group; FXN63_04730 [aer]
- FXN63_16190 [cheR] group (FXN63_16190 [cheR], FXN63_21200 [cheR], FXN63_22530 [cheR], FXN63_24460 [cheBR]) -> FXN63_26630 [mcp] group; FXN63_04730 [aer] (methylation, inhibition)
- FXN63_16315 [cheZ] -| cheY/FXN63_21250 [cheY] (dephosphorylation)
- fliN -| cheY/FXN63_21250 [cheY] (dephosphorylation)

## Genes
- FXN63_26630: methyl-accepting chemotaxis protein [K03406]
- FXN63_15860: methyl-accepting chemotaxis protein [K03406]
- FXN63_23570: methyl-accepting chemotaxis protein [K03406]
- FXN63_00325: methyl-accepting chemotaxis protein [K03406]
- FXN63_00405: methyl-accepting chemotaxis protein [K03406]
- FXN63_00605: PAS domain S-box protein [K03406]
- FXN63_01270: methyl-accepting chemotaxis protein [K03406]
- FXN63_01275: methyl-accepting chemotaxis protein [K03406]
- FXN63_01280: methyl-accepting chemotaxis protein [K03406]
- FXN63_01285: methyl-accepting chemotaxis protein [K03406]
- FXN63_01290: methyl-accepting chemotaxis protein [K03406]
- FXN63_01295: methyl-accepting chemotaxis protein [K03406]
- FXN63_01305: methyl-accepting chemotaxis protein [K03406]
- FXN63_16305: methyl-accepting chemotaxis protein [K03406]
- FXN63_17380: methyl-accepting chemotaxis protein [K03406]
- FXN63_15040: PAS domain S-box protein [K03406]
- FXN63_16685: methyl-accepting chemotaxis protein [K03406]
- FXN63_17805: methyl-accepting chemotaxis protein [K03406]
- FXN63_11115: methyl-accepting chemotaxis protein [K03406]
- FXN63_16895: methyl-accepting chemotaxis protein [K03406]
- FXN63_16900: methyl-accepting chemotaxis protein [K03406]
- FXN63_16905: methyl-accepting chemotaxis protein [K03406]
- FXN63_20585: methyl-accepting chemotaxis protein [K03406]
- FXN63_20955: methyl-accepting chemotaxis protein [K03406]
- FXN63_21210: methyl-accepting chemotaxis protein [K03406]
- FXN63_21215: methyl-accepting chemotaxis protein [K03406]
- FXN63_21220: methyl-accepting chemotaxis protein [K03406]
- FXN63_21225: methyl-accepting chemotaxis protein [K03406]
- FXN63_21230: HAMP domain-containing protein [K03406]
- FXN63_21255: methyl-accepting chemotaxis protein [K03406]
- FXN63_22605: HAMP domain-containing protein [K03406]
- FXN63_22610: HAMP domain-containing protein [K03406]
- FXN63_22615: HAMP domain-containing protein [K03406]
- FXN63_23675: PAS domain S-box protein [K03406]
- FXN63_23690: PAS domain S-box protein [K03406]
- FXN63_12700: PAS domain S-box protein [K03406]
- FXN63_24275: methyl-accepting chemotaxis protein [K03406]
- FXN63_24285: methyl-accepting chemotaxis protein [K03406]
- FXN63_25420: methyl-accepting chemotaxis protein [K03406]
- FXN63_26085: methyl-accepting chemotaxis protein [K03406]
- FXN63_26370: PAS domain S-box protein [K03406]
- FXN63_13365: methyl-accepting chemotaxis protein [K03406]
- FXN63_09745: methyl-accepting chemotaxis protein [K03406]
- FXN63_04730: methyl-accepting chemotaxis protein [K03776]
- FXN63_16310: chemotaxis protein CheA [K03407; EC 2.7.13.3]
- FXN63_10855: hypothetical protein [K03407; EC 2.7.13.3]
- FXN63_21240: chemotaxis protein CheA [K03407; EC 2.7.13.3]
- FXN63_21235: purine-binding chemotaxis protein CheW [K03408]
- cheY (FXN63_16320): chemotaxis protein CheY [K03413]
- FXN63_21250: response regulator [K03413]
- FXN63_16315: protein phosphatase CheZ [K03414]
- FXN63_16185: chemotaxis protein CheB [K03412; EC 3.1.1.61, 3.5.1.44]
- FXN63_21190: chemotaxis response regulator protein-glutamate methylesterase [K03412; EC 3.1.1.61, 3.5.1.44]
- FXN63_22535: chemotaxis protein CheB [K03412; EC 3.1.1.61, 3.5.1.44]
- FXN63_24460: PAS domain S-box protein [K13924; EC 2.1.1.80, 3.1.1.61]
- FXN63_16325: chemotaxis protein CheV [K03415]
- FXN63_21195: chemotaxis protein CheD [K03411; EC 3.5.1.44]
- FXN63_16190: protein-glutamate O-methyltransferase CheR [K00575; EC 2.1.1.80]
- FXN63_21200: protein-glutamate O-methyltransferase CheR [K00575; EC 2.1.1.80]
- FXN63_22530: protein-glutamate O-methyltransferase CheR [K00575; EC 2.1.1.80]
- fliG (FXN63_16445): flagellar motor switch protein FliG [K02410]
- fliM (FXN63_16475): flagellar motor switch protein FliM [K02416]
- fliN (FXN63_16480): flagellar motor switch protein FliN [K02417]
- motA (FXN63_16335): flagellar motor stator protein MotA [K02556]
- motB (FXN63_16330): flagellar motor protein MotB [K02557]

The pathway described above: Bacterial chemotaxis - Pigmentiphaga aceris
KEGG pathway pacr02030
Class: Cellular Processes > Cell motility

Chemotaxis is the process by which cells sense chemical gradients in their environment and then move towards more favorable conditions. In chemotaxis, events at the receptors control autophosphorylation of the CheA histidine kinase, and the phosphohistidine is the substrate for the response regulator CheY, which catalyzes the transfer of the phosphoryl group to a conserved aspartate. The resulting CheY-P can interact with the switch mechanism in the motor. This interaction causes a change in behavior, such as in direction or speed of rotation of flagella.
